A KEGG organism pathway
Organism: Halosquirtibacter xylanolyticus (Prokaryotes > Bacteria > Bacteroidota > Halosquirtibacter)
The steps and any description are KEGG's general ones. This genome's genes are matched to them by orthology.
Only part of this genome's gene assignments is listed here.

Reactions:
di-trans,poly-cis-Undecaprenyl diphosphate => di-trans,poly-cis-Undecaprenyl phosphate. di-trans,poly-cis-Undecaprenyl diphosphate + H2O <=> di-trans,poly-cis-Undecaprenyl phosphate + Orthophosphate (R05627, EC 3.6.1.27). Catalysed by undecaprenyl-diphosphatase: K5X82_13135.

The pathway described above: Teichoic acid biosynthesis - Halosquirtibacter xylanolyticus
KEGG pathway hxy00552
Class: Metabolism > Glycan biosynthesis and metabolism

Teichoic acids (TAs) are a class of cell surface glycopolymers found in the cell wall of Gram-positive bacteria. They are anionic polymers consisting of glycerol phosphate (GroP) or ribitol phosphate (RboP) repeat units linked by phosphodiester bonds. There are two types of teichoic acids: wall teichoic acid (WTA), which is attached to peptidoglycan by a disaccharide linkage unit, and lipoteichoic acid (LTA), which is attached to the plasma membrane by the Glc-DAG anchor. The repat units of both WTA and LTA may further be modified by glycosyl residues and/or D-alanine esters, generating structural variations.
